Pentose phosphate pathway - Mesorhizobium onobrychidis
KEGG pathway moh00030
Organism: Mesorhizobium onobrychidis (Prokaryotes > Bacteria > Alphaproteobacteria > Mesorhizobium)
Projected from a reference pathway through KEGG orthologs, so not all of it need apply to this organism.
Class: Metabolism > Carbohydrate metabolism

Pentose phosphate pathway (Pentose phosphate cycle) (module M00004, complete in this genome)
1) beta-D-Glucose 6-phosphate => D-Glucono-1,5-lactone 6-phosphate. beta-D-Glucose 6-phosphate + NADP+ <=> D-Glucono-1,5-lactone 6-phosphate + NADPH + H+ (R02736, EC 1.1.1.363, 1.1.1.49). Catalysed by glucose-6-phosphate 1-dehydrogenase: zwf (IHQ72_04775), zwf (IHQ72_08515). Alternatively: beta-D-Glucose 6-phosphate + NAD+ <=> D-Glucono-1,5-lactone 6-phosphate + NADH + H+ (R10907, EC 1.1.1.363). Catalysed by glucose-6-phosphate 1-dehydrogenase: zwf.
2) D-Glucono-1,5-lactone 6-phosphate => 6-Phospho-D-gluconate. D-Glucono-1,5-lactone 6-phosphate + H2O <=> 6-Phospho-D-gluconate (R02035, EC 3.1.1.31). Catalysed by 6-phosphogluconolactonase: pgl (IHQ72_08510); 6-phosphogluconolactonase: IHQ72_31040.
3) 6-Phospho-D-gluconate => D-Ribulose 5-phosphate. 6-Phospho-D-gluconate + NADP+ <=> D-Ribulose 5-phosphate + CO2 + NADPH + H+ (R01528, EC 1.1.1.44). Catalysed by 6-phosphogluconate dehydrogenase: gnd (IHQ72_04780), gndA (IHQ72_09240). Alternatively: 6-Phospho-D-gluconate + NAD+ <=> D-Ribulose 5-phosphate + CO2 + NADH + H+ (R10221, EC 1.1.1.343). Catalysed by 6-phosphogluconate dehydrogenase: gnd, gndA.
4) D-Ribulose 5-phosphate <=> D-Xylulose 5-phosphate (R01529, EC 5.1.3.1). Catalysed by ribulose-phosphate 3-epimerase: IHQ72_03075, IHQ72_06935, IHQ72_13720.
5) From the product of step 3: D-Ribulose 5-phosphate <=> D-Ribose 5-phosphate. D-Ribose 5-phosphate <=> D-Ribulose 5-phosphate (R01056, EC 5.3.1.6). Catalysed by ribose 5-phosphate isomerase A: rpiA (IHQ72_21480).
6) D-Ribose 5-phosphate + D-Xylulose 5-phosphate <=> Sedoheptulose 7-phosphate + D-Glyceraldehyde 3-phosphate. Sedoheptulose 7-phosphate + D-Glyceraldehyde 3-phosphate <=> D-Ribose 5-phosphate + D-Xylulose 5-phosphate (R01641, EC 2.2.1.1). Catalysed by transketolase: tkt (IHQ72_06565), tkt (IHQ72_13745).
7) Sedoheptulose 7-phosphate + D-Glyceraldehyde 3-phosphate <=> D-Erythrose 4-phosphate + D-Fructose 6-phosphate (R08575, EC 2.2.1.2). Catalysed by transaldolase: fsa (IHQ72_05405).
8) D-Erythrose 4-phosphate + D-Xylulose 5-phosphate <=> D-Fructose 6-phosphate + D-Glyceraldehyde 3-phosphate. D-Fructose 6-phosphate + D-Glyceraldehyde 3-phosphate <=> D-Erythrose 4-phosphate + D-Xylulose 5-phosphate (R01067, EC 2.2.1.1). Catalysed by transketolase: tkt.
9) D-Fructose 6-phosphate <=> alpha-D-Glucose 6-phosphate. alpha-D-Glucose 6-phosphate <=> D-Fructose 6-phosphate (R13199, EC 5.3.1.9). Catalysed by glucose-6-phosphate isomerase: pgi (IHQ72_00455); glucose-6-phosphate isomerase, archaeal: IHQ72_14020.
10) alpha-D-Glucose 6-phosphate <=> beta-D-Glucose 6-phosphate (R02739, EC 5.3.1.9). Catalysed by glucose-6-phosphate isomerase: pgi; glucose-6-phosphate isomerase, archaeal: IHQ72_14020.

Formaldehyde assimilation, ribulose monophosphate pathway (module M00345, complete in this genome)
1) D-Ribulose 5-phosphate + Formaldehyde <=> D-arabino-Hex-3-ulose 6-phosphate (R05338, EC 4.1.2.43). Catalysed by 3-hexulose-6-phosphate synthase: IHQ72_14040.
2) D-arabino-Hex-3-ulose 6-phosphate <=> D-Fructose 6-phosphate (R05339, EC 5.3.1.27). Catalysed by 6-phospho-3-hexuloisomerase: IHQ72_14045.
3) D-Fructose 6-phosphate => D-Fructose 1,6-bisphosphate. ATP + D-Fructose 6-phosphate <=> ADP + D-Fructose 1,6-bisphosphate (R00756, EC 2.7.1.11). Catalysed by ATP-dependent phosphofructokinase / diphosphate-dependent phosphofructokinase: IHQ72_01525.
4) D-Fructose 1,6-bisphosphate <=> D-Glyceraldehyde 3-phosphate. D-Fructose 1,6-bisphosphate <=> Glycerone phosphate + D-Glyceraldehyde 3-phosphate (R01068, EC 4.1.2.13). Catalysed by fructose-bisphosphate aldolase, class I: IHQ72_06545; fructose-bisphosphate aldolase, class II: IHQ72_13740, IHQ72_30720.

Entner-Doudoroff pathway, glucose-6P => glyceraldehyde-3P + pyruvate (module M00008, complete in this genome)
1) beta-D-Glucose 6-phosphate => D-Glucono-1,5-lactone 6-phosphate. Reaction R02736 (zwf), as in step 1 of module M00004.
2) D-Glucono-1,5-lactone 6-phosphate => 6-Phospho-D-gluconate. Reaction R02035 (pgl, IHQ72_31040), as in step 2 of module M00004.
3) 6-Phospho-D-gluconate => 2-Dehydro-3-deoxy-6-phospho-D-gluconate. 6-Phospho-D-gluconate <=> 2-Dehydro-3-deoxy-6-phospho-D-gluconate + H2O (R02036, EC 4.2.1.12). Catalysed by phosphogluconate dehydratase: IHQ72_08505.
4) 2-Dehydro-3-deoxy-6-phospho-D-gluconate <=> D-Glyceraldehyde 3-phosphate + Pyruvate (R05605, EC 4.1.2.14). Catalysed by 2-dehydro-3-deoxyphosphogluconate aldolase / (4S)-4-hydroxy-2-oxoglutarate aldolase: IHQ72_10355.

Further reactions
D-Ribose 5-phosphate <=> 5-Phospho-alpha-D-ribose 1-diphosphate. ATP + D-Ribose 5-phosphate <=> AMP + 5-Phospho-alpha-D-ribose 1-diphosphate (R01049, EC 2.7.6.1). Catalysed by ribose-phosphate pyrophosphokinase: IHQ72_11920.
2-Dehydro-3-deoxy-D-gluconate => 2-Dehydro-3-deoxy-6-phospho-D-gluconate. ATP + 2-Dehydro-3-deoxy-D-gluconate <=> ADP + 2-Dehydro-3-deoxy-6-phospho-D-gluconate (R01541, EC 2.7.1.45). Catalysed by 2-dehydro-3-deoxygluconokinase: IHQ72_18465.
D-Xylulose 5-phosphate => D-Glyceraldehyde 3-phosphate. D-Xylulose 5-phosphate + Orthophosphate <=> Acetyl phosphate + D-Glyceraldehyde 3-phosphate + H2O (R01621, EC 4.1.2.9). Catalysed by xylulose-5-phosphate/fructose-6-phosphate phosphoketolase: IHQ72_12955, IHQ72_14195.
D-Fructose 6-phosphate <=> D-Fructose 1,6-bisphosphate. Diphosphate + D-Fructose 6-phosphate <=> Orthophosphate + D-Fructose 1,6-bisphosphate (R00764, EC 2.7.1.90). Catalysed by ATP-dependent phosphofructokinase / diphosphate-dependent phosphofructokinase: IHQ72_01525.
D-Fructose 1,6-bisphosphate => D-Fructose 6-phosphate. D-Fructose 1,6-bisphosphate + H2O <=> D-Fructose 6-phosphate + Orthophosphate (R00762, EC 3.1.3.11). Catalysed by fructose-1,6-bisphosphatase I: IHQ72_13755; fructose-1,6-bisphosphatase II / sedoheptulose-1,7-bisphosphatase: glpX (IHQ72_19605).
alpha-D-Glucose 6-phosphate <=> beta-D-Fructose 6-phosphate (R02740, EC 5.3.1.9). Catalysed by glucose-6-phosphate isomerase: pgi; glucose-6-phosphate isomerase, archaeal: IHQ72_14020.
D-Gluconic acid => 6-Phospho-D-gluconate. ATP + D-Gluconic acid <=> ADP + 6-Phospho-D-gluconate (R01737, EC 2.7.1.12). Catalysed by gluconokinase: IHQ72_16430.
D-Glycerate => 2-Phospho-D-glycerate. D-Glycerate + ATP <=> 2-Phospho-D-glycerate + ADP (R08572, EC 2.7.1.165). Catalysed by glycerate 2-kinase: IHQ72_01310.
D-Glucose => D-Glucono-1,5-lactone. D-Glucose + Quinone <=> D-Glucono-1,5-lactone + Hydroquinone (R00305, EC 1.1.5.9). Catalysed by glucose dehydrogenase: IHQ72_07990.
D-Glucono-1,5-lactone => D-Gluconic acid. D-Glucono-1,5-lactone + H2O <=> D-Gluconic acid (R01519, EC 3.1.1.17). Catalysed by gluconolactonase: IHQ72_04390.
D-Ribose <=> D-Ribose 5-phosphate. ATP + D-Ribose <=> ADP + D-Ribose 5-phosphate (R01051, EC 2.7.1.15). Catalysed by ribokinase: IHQ72_09535, IHQ72_15510, rbsK (IHQ72_23735), IHQ72_29035.
alpha-D-Ribose 1-phosphate <=> D-Ribose 5-phosphate (R01057, EC 5.4.2.2, 5.4.2.7). Catalysed by phosphoglucomutase: IHQ72_28550; phosphopentomutase: IHQ72_35425; phosphomannomutase / phosphoglucomutase: IHQ72_26695.
2-Deoxy-D-ribose 1-phosphate <=> 2-Deoxy-D-ribose 5-phosphate (R02749, EC 5.4.2.7). Catalysed by phosphopentomutase: IHQ72_35425.
2-Deoxy-D-ribose 5-phosphate <=> D-Glyceraldehyde 3-phosphate. 2-Deoxy-D-ribose 5-phosphate <=> D-Glyceraldehyde 3-phosphate + Acetaldehyde (R01066, EC 4.1.2.4). Catalysed by deoxyribose-phosphate aldolase: deoC (IHQ72_03000).
Deoxyribose <=> 2-Deoxy-D-ribose 5-phosphate. 2-Deoxy-D-ribose 5-phosphate + ADP <=> Deoxyribose + ATP (R02750, EC 2.7.1.15). Catalysed by ribokinase: IHQ72_09535, IHQ72_15510, rbsK, IHQ72_29035.
D-Glucose => D-Glucono-1,5-lactone. D-Glucose + Ubiquinone <=> D-Glucono-1,5-lactone + Ubiquinol (R06620, EC 1.1.5.2). Catalysed by quinoprotein glucose dehydrogenase: IHQ72_17045.
D-Ribose 1,5-bisphosphate => 5-Phospho-alpha-D-ribose 1-diphosphate. D-Ribose 1,5-bisphosphate + ATP <=> 5-Phospho-alpha-D-ribose 1-diphosphate + ADP (R06836, EC 2.7.4.23). Catalysed by ribose 1,5-bisphosphokinase: phnN (IHQ72_01995).

Modules complete in this genome
Glucuronate degradation, glucuronate => pyruvate + glyceraldehyde-3P (M00061)
Formaldehyde assimilation, ribulose monophosphate pathway (M00345)
Pentose phosphate pathway (Pentose phosphate cycle) (M00004)
PRPP biosynthesis, ribose-5P => PRPP (M00005)
Pentose phosphate pathway, oxidative phase, glucose-6P => ribulose-5P (M00006)
Pentose phosphate pathway, non-oxidative phase, fructose-6P => ribose-5P (M00007)
Entner-Doudoroff pathway, glucose-6P => glyceraldehyde-3P + pyruvate (M00008)
Pentose phosphate pathway, archaea, fructose-6P => ribose-5P (M00580)
